AMP biosynthesis via salvage pathway in Barnesiella viscericola DSM 18177

Class: Purine metabolism. Proteins placed by automatic annotation (unreviewed entries).

Sub-pathway: AMP from ADP
Step 1 of 1: adenylate kinase (EC 2.7.4.3). Genes: adk (BARVI_06290, W0ETD8)
  AMP + ATP = 2 ADP [RHEA:12973]

Sub-pathway: AMP from adenine
Step 1 of 1: adenine phosphoribosyltransferase (EC 2.4.2.7). Genes: apt (BARVI_07485, W0EU48)
  AMP + diphosphate = 5-phospho-alpha-D-ribose 1-diphosphate + adenine [RHEA:16609]
